Coronavirus disease - COVID-19 - Arvicola amphibius (Eurasian water vole)
KEGG pathway aamp05171
Organism: Arvicola amphibius (Eurasian water vole) (Eukaryotes > Animals > Mammals > Rodents)
Projected from a reference pathway through KEGG orthologs, so not all of it need apply to this organism.
Class: Human Diseases > Infectious disease: viral

Coronavirus disease of 2019 (COVID-19) is a highly contagious respiratory infection that is caused by the severe acute respiratory syndrome coronavirus 2 (SARS-CoV-2). SARS-CoV-2 infects alveolar epithelial cells [mainly alveolar epithelial type 2 (AEC2) cells] through the angiotensin-converting enzyme 2 (ACE2) receptor. Upon the occupancy of ACE2 by SARS-CoV-2, the increased serum level of free Angiotensin II (Ang II) due to a reduction of ACE2-mediated degradation promotes activation of the NF-kappa B pathway via Ang II type 1 receptor (AT1R), followed by  interleukin-6 (IL-6) production. SARS-CoV-2 also activates the innate immune system; macrophage stimulation triggers the overproduction of pro-inflammatory cytokines, including IL-6, and the "cytokine storm", which results in systemic inflammatory response syndrome and multiple organ failure. The combined effects of complement activation, dysregulated neutrophilia, endothelial injury, and hypercoagulability appear to be intertwined to drive the severe features of COVID-19.

Interactions and regulation (reference wiring, genes placed by orthology):
  Key: -> activation, -| inhibition, => induced expression, =| repressed expression, --- binding, -+- dissociation, ..> indirect effect, -/- lost interaction, ... state change.
  Angiotensin II -> Agtr1/119817416 [AGTR1]
  Ace2 -/- Angiotensin (1-7)
  Angiotensin (1-7) -/- Mas1
  Cybb -> Superoxide/Hydrogen peroxide
  Superoxide/Hydrogen peroxide -> Nfkb1/Rela
  Nfkb1/Rela => Tnf; Il6; Il1b; Il12a/Il12b; 119810022 [MMP3]; 119810622 [MMP1]; 119812596 [CCL2]/119812726 [CCL2]
  Tnf -> Tnfrsf1a
  Tnfrsf1a -> Nfkbia/Nfkbib (indirect effect)
  Hbegf -> Egfr
  Adam17 -> Tnf; Hbegf; Il6r
  RNA -/- the complex of Rps3 group (Rps3, Rps5, Rps6, Rps9, Rps11, Rps12, Rps15a, Rps17, Rps24, Rps27a, Rps28, Fau, 119811989 [RP-S2e], 119821051 [RP-S3Ae], 119800250 [RP-S6e], 119807118 [RP-S6e], 119821193 [RP-S6e], 119805355 [RP-S7e], 119827709 [RP-S7e], 119805160 [RP-S8e], 119824192 [RP-S8e], 119800396 [RP-S9e], 119820662 [RP-S10e], 119816933 [RP-S11e], 119823596 [RP-S11e], 119809725 [RP-S13e], 119823857 [RP-S15Ae], 119801071 [RP-S17e], 119810575 [RP-S18e], 119803056 [RP-S19e], 119803706 [RP-S19e], 119808195 [RP-S19e], 119810004 [RP-S19e], 119813269 [RP-S20e], 119806393 [RP-S21e], 119827855 [RP-S23e], 119807301 [RP-S27e], 119824245 [RP-S27e], 119807985 [RP-S27Ae], 119820601 [RP-S27Ae], 119822323 [RP-S27Ae], 119808995 [RP-S28e], 119813514 [RP-S28e], 119825771 [RP-S28e], 121677141 [RP-S28e], 119808425 [RP-S29e], 119819434 [RP-S29e], 119822908 [RP-S29e], 119825514 [RP-S29e], 121677128 [RP-S30e], 119807682 [RP-SAe]) + Rpl4 group (Rpl4, Rpl5, Rpl8, Rpl10a, Rpl12, Rpl13a, Rpl14, Rpl18, Rpl18a, Rpl22, Rpl26, Rpl32, Uba52, Rpl36al, Rplp0, Rplp2, 119803964 [RP-L5e], 119809833 [RP-L5e], 119826200 [RP-L7Ae], 119824940 [RP-L12e], 119819594 [RP-L13e], 119823398 [RP-L13Ae], 119800389 [RP-L14e], 119810222 [RP-L18e], 119813173 [RP-L18e], 119815367 [RP-L18e], 119824621 [RP-L18e], 119827193 [RP-L18Ae], 119810464 [RP-L21e], 119819929 [RP-L22e], 119823699 [RP-L22e], 119824310 [RP-L22e], 119825418 [RP-L22e], 119825634 [RP-L22e], 119801824 [RP-L23e], 119817528 [RP-L23e], 119809227 [RP-L23Ae], 119820990 [RP-L23Ae], 119823681 [RP-L23Ae], 119806789 [RP-L24e], 119801977 [RP-L26e], 119805249 [RP-L26e], 119821195 [RP-L26e], 119805602 [RP-L27e], 119806922 [RP-L27e], 119813252 [RP-L27e], 119825365 [RP-L27e], 119826629 [RP-L27e], 119802957 [RP-L27Ae], 119806424 [RP-L27Ae], 119813734 [RP-L27Ae], 119826448 [RP-L27Ae], 119810514 [RP-L29e], 119800052 [RP-L30e], 119804088 [RP-L30e], 119819376 [RP-L30e], 119825467 [RP-L31e], 119800353 [RP-L32e], 119820006 [RP-L32e], 119826024 [RP-L32e], 121677010 [RP-L32e], 119802188 [RP-L35e], 119822880 [RP-L36e], 119826858 [RP-L36e], 119826862 [RP-L36e], 119827111 [RP-L36e], 119801492 [RP-L37e], 119801669 [RP-L37e], 119802561 [RP-L37e], 119808973 [RP-L37e], 119809117 [RP-L37e], 119813461 [RP-L37e], 119817935 [RP-L37e], 119818743 [RP-L37e], 119824947 [RP-L37e], 119826447 [RP-L37e], 119811522 [RP-L37Ae], 119828009 [RP-L37Ae], 119801337 [RP-L38e], 119815197 [RP-L39e], 119801833 [RP-L40e], 119807910 [RP-L40e], 119820410 [RP-L40e], 119826235 [RP-L40e], 119827772 [RP-L40e], 119812983 [RP-L44e], 119822747 [RP-L44e], 119807334 [RP-LP1], 119813668 [RP-LP1], 119801484 [RP-LP2])
  Il6 -> Il6r
  Il6r -> Il6st
  Il6st -> Jak1
  Jak1 -> Stat3
  Stat3 -> Nfkb1/Rela
  Il6 -> the complex of Il6r + Il6st
  the complex of Il6r + Il6st -> Jak1
  Fcgr2a -> Syk
  Fcgr2a -> Mapk3 group (Mapk3, Mapk1, Mapk11, Mapk12, Mapk13, Mapk14) (indirect effect)
  Syk -> Pik3cb group (Pik3cb, Pik3cd, Pik3ca, Pik3r1, Pik3r2, 119817743 [PIK3R1_2_3]); Plcg1/Plcg2
  Plcg1/Plcg2 -> Diacylglycerol
  Diacylglycerol -> Prkca/Prkcb/Prkcg
  Tlr2/Tlr4 -> Myd88
  Myd88 -> Irak1/Irak4
  Irak1/Irak4 -> Traf6
  Traf6 -> the complex of Map3k7 + Tab2
  Tlr7/Tlr8 -> Irak1/Irak4
  Tlr3 -> Traf3
  Traf3 -> the complex of Ikbke + Tbk1
  the complex of Ikbke + Tbk1 -> Irf3 (phosphorylation)
  Irf3 => 119805874 [IFNA] group (119805874 [IFNA], 119805875 [IFNA], 119805877 [IFNA], 119805879 [IFNA], 119805881 [IFNA], 119805882 [IFNA], 119805887 [IFNA], 119805888 [IFNA], 119805889 [IFNA], 119805892 [IFNA], 119817047 [IFNA], 119817048 [IFNA], 119817051 [IFNA], 119817054 [IFNA], 119817055 [IFNA], 119817056 [IFNA], 119817057 [IFNA], 119817059 [IFNA], 119817275 [IFNA], 121677052 [IFNA], 121677053 [IFNA], 121677054 [IFNA]); Ifnb1/119817276 [IFNB]
  Map3k7 -> Mapk9/Mapk10/Mapk8 (indirect effect)
  Map3k7 -> Chuk/Ikbkb/Ikbkg (phosphorylation)
  Mapk9/Mapk10/Mapk8 -> Jun/Fos (phosphorylation)
  Chuk/Ikbkb/Ikbkg phosphorylates Nfkbib/Nfkbia
  Nfkb1/Rela => Nlrp3
  Isg15 --- Ifih1
  Ifih1 -> Mavs
  Mavs -> Traf3
  Rigi -> Mavs
  119809530 [CASP1] -> Il1b
  Isg15 --- Irf3
  Cgas -> Cyclic GMP-AMP
  Cyclic GMP-AMP -> Sting1
  Sting1 --- Tbk1
  Tbk1 -> Irf3
  Ifnar1/Ifnar2 --- Jak1/Tyk2
  Jak1/Tyk2 -> Stat1; Stat2 (phosphorylation)
  Stat2 --- Irf9
  Irf9 => Adar; Oas3 group (Oas3, Oas1, Oas2, 119824866 [OAS]); Mx1/119825258 [MX]; Eif2ak2
  Stat1 --- Irf9
  C1qa group (C1qa, C1qb, C1qc, C1r, C1s) -> C2; 119822458 [C4]/119822524 [C4]
  Cfb -> C3
  C3 -> C3ar1
  119818482 [C5] -> C6 group (C6, C7, C8a, C8b, C8g, C9, 119818482 [C5]); C5ar1
  C5ar1 -> Selp; Vwf (indirect effect)
  C7 group (C6, C7, C8a, C8b, C8g, C9) -> C6 group
  Mbl2/119827502 [MBL] -> Masp1/Masp2
  Masp1/Masp2 -> Masp1; F2
  Masp1 -> Cfd
  Cfd -> C3
  F2 -> F13a1/F13b

Genes:
  Pik3cb (119810503): phosphatidylinositol 4,5-bisphosphate 3-kinase catalytic subunit beta isoform isoform X1 [K00922; EC 2.7.1.153]
  Pik3cd (119816315): phosphatidylinositol 4,5-bisphosphate 3-kinase catalytic subunit delta isoform isoform X1 [K00922; EC 2.7.1.153]
  Pik3ca (119826317): LOW QUALITY PROTEIN: phosphatidylinositol 4,5-bisphosphate 3-kinase catalytic subunit alpha isoform [K00922; EC 2.7.1.153]
  Plcg1 (119814207): 1-phosphatidylinositol 4,5-bisphosphate phosphodiesterase gamma-1 isoform X1 [K01116; EC 3.1.4.11]
  119812098: angiotensin-converting enzyme [K01283; EC 3.4.15.1]
  119812858: angiotensin-converting enzyme-like protein Ace3 [K01283; EC 3.4.15.1]
  F2 (119814487): prothrombin isoform X1 [K01313; EC 3.4.21.5]
  C1r (119807677): complement C1r subcomponent [K01330; EC 3.4.21.41]
  C1s (119806528): complement C1s subcomponent [K01331; EC 3.4.21.42]
  C2 (119822469): complement C2 [K01332; EC 3.4.21.43]
  Cfd (119802884): complement factor D [K01334; EC 3.4.21.46]
  Cfb (119822468): complement factor B [K01335; EC 3.4.21.47]
  119809530: caspase-1-like [K01370; EC 3.4.22.36]
  119810622: interstitial collagenase A-like [K01388; EC 3.4.24.7]
  119810022: stromelysin-1 [K01394; EC 3.4.24.17]
  Nfkb1 (119801102): nuclear factor NF-kappa-B p105 subunit isoform X1 [K02580]
  Nfkbib (119820618): NF-kappa-B inhibitor beta [K02581]
  Pik3r1 (119808979): phosphatidylinositol 3-kinase regulatory subunit alpha isoform X1 [K02649]
  Pik3r2 (119812102): phosphatidylinositol 3-kinase regulatory subunit beta [K02649]
  119817743: phosphoinositide-3-kinase regulatory subunit alpha/beta/delta [K02649]
  Prkca (119812144): protein kinase C alpha type [K02677; EC 2.7.11.13]
  Rpl10a (119822281): large subunit ribosomal protein L10Ae [K02865]
  Rpl12 (119819349): large subunit ribosomal protein L12e [K02870]
  119824940: large subunit ribosomal protein L12e [K02870]
  Rpl13a (119802680): large subunit ribosomal protein L13Ae [K02872]
  119823398: large subunit ribosomal protein L13Ae [K02872]
  119819594: 60S ribosomal protein L13-like isoform X1 [K02873]
  119800389: large subunit ribosomal protein L14e [K02875]
  Rpl14 (119809766): large subunit ribosomal protein L14e [K02875]
  Rpl18a (119812700): large subunit ribosomal protein L18Ae [K02882]
  119827193: large subunit ribosomal protein L18Ae [K02882]
  Rpl18 (119802540): 60S ribosomal protein L18 [K02883]
  119810222: 60S ribosomal protein L18-like [K02883]
  119813173: 60S ribosomal protein L18-like [K02883]
  119815367: 60S ribosomal protein L18-like [K02883]
  119824621: 60S ribosomal protein L18-like [K02883]
  119810464: 60S ribosomal protein L21-like [K02889]
  Rpl22 (119817856): 60S ribosomal protein L22 [K02891]
  119819929: 60S ribosomal protein L22-like 1 [K02891]
  119823699: 60S ribosomal protein L22-like [K02891]
  119824310: 60S ribosomal protein L22-like 1 [K02891]
  119825418: 60S ribosomal protein L22-like 1 [K02891]
  119825634: 60S ribosomal protein L22-like 1 [K02891]
  119809227: 60S ribosomal protein L23a-like [K02893]
  119820990: 60S ribosomal protein L23a-like [K02893]
  119823681: 60S ribosomal protein L23a-like [K02893]
  119801824: 60S ribosomal protein L23-like [K02894]
  119817528: 60S ribosomal protein L23-like [K02894]
  119806789: 60S ribosomal protein L24-like [K02896]
  119801977: 60S ribosomal protein L26-like [K02898]
  119805249: 60S ribosomal protein L26-like [K02898]
  Rpl26 (119812287): 60S ribosomal protein L26 [K02898]
  119821195: 60S ribosomal protein L26-like [K02898]
  119802957: 60S ribosomal protein L27a-like [K02900]
  119806424: 60S ribosomal protein L27a-like [K02900]
  119813734: 60S ribosomal protein L27a-like [K02900]
  119826448: 60S ribosomal protein L27a [K02900]
  119805602: 60S ribosomal protein L27-like [K02901]
  119806922: 60S ribosomal protein L27-like [K02901]
  119813252: 60S ribosomal protein L27-like [K02901]
  119825365: 60S ribosomal protein L27-like [K02901]
  119826629: 60S ribosomal protein L27-like [K02901]
  119810514: 60S ribosomal protein L29-like [K02905]
  119800052: 60S ribosomal protein L30-like [K02908]
  119804088: 60S ribosomal protein L30-like [K02908]
  119819376: 60S ribosomal protein L30-like [K02908]
  119825467: 60S ribosomal protein L31 [K02910]
  119800353: 60S ribosomal protein L32-like [K02912]
  Rpl32 (119806919): 60S ribosomal protein L32 [K02912]
  119820006: 60S ribosomal protein L32-like [K02912]
  119826024: 60S ribosomal protein L32-like [K02912]
  121677010: 60S ribosomal protein L32-like [K02912]
  119802188: 60S ribosomal protein L35-like [K02918]
  119822880: 60S ribosomal protein L36-like [K02920]
  119826858: 60S ribosomal protein L36-like [K02920]
  119826862: 60S ribosomal protein L36-like [K02920]
  119827111: 60S ribosomal protein L36-like [K02920]
  119811522: LOW QUALITY PROTEIN: 60S ribosomal protein L37a-like [K02921]
  119828009: 60S ribosomal protein L37a-like [K02921]
  119801492: 60S ribosomal protein L37-like [K02922]
  119801669: 60S ribosomal protein L37-like [K02922]
  119802561: 60S ribosomal protein L37 [K02922]
  119808973: 60S ribosomal protein L37-like [K02922]
  119809117: 60S ribosomal protein L37-like [K02922]
  119813461: 60S ribosomal protein L37-like [K02922]
  119817935: 60S ribosomal protein L37-like [K02922]
  119818743: 60S ribosomal protein L37-like [K02922]
  119824947: 60S ribosomal protein L37-like [K02922]
  119826447: 60S ribosomal protein L37-like [K02922]
  119801337: 60S ribosomal protein L38-like [K02923]
  119815197: 60S ribosomal protein L39-like [K02924]
  119801833: ubiquitin-60S ribosomal protein L40-like isoform X1 [K02927]
  119807910: ubiquitin-60S ribosomal protein L40-like [K02927]
  Uba52 (119813257): ubiquitin-60S ribosomal protein L40 [K02927]
  119820410: ubiquitin-like isoform X1 [K02927]
  119826235: ubiquitin-60S ribosomal protein L40-like [K02927]
  119827772: ubiquitin-60S ribosomal protein L40-like [K02927]
  119812983: 60S ribosomal protein L36a-like [K02929]
  Rpl36al (119819602): 60S ribosomal protein L36a-like [K02929]
  119822747: 60S ribosomal protein L36a-like [K02929]
  Rpl4 (119809602): large subunit ribosomal protein L4e [K02930]
  119803964: 60S ribosomal protein L5-like [K02932]
  Rpl5 (119805344): 60S ribosomal protein L5 isoform X1 [K02932]
  119809833: 60S ribosomal protein L5-like [K02932]
  119826200: 60S ribosomal protein L7a-like [K02936]
  Rpl8 (119823067): large subunit ribosomal protein L8e [K02938]
  Rplp0 (119824924): large subunit ribosomal protein LP0 [K02941]
  119807334: 60S acidic ribosomal protein P1-like [K02942]
  119813668: 60S acidic ribosomal protein P1-like isoform X2 [K02942]
  119801484: large subunit ribosomal protein LP2 [K02943]
  Rplp2 (119814480): large subunit ribosomal protein LP2 [K02943]
  119820662: 40S ribosomal protein S10-like isoform X1 [K02947]
  Rps11 (119802796): 40S ribosomal protein S11 [K02949]
  119816933: 40S ribosomal protein S11-like [K02949]
  119823596: 40S ribosomal protein S11-like [K02949]
  Rps12 (119820834): 40S ribosomal protein S12 [K02951]
  119809725: LOW QUALITY PROTEIN: 40S ribosomal protein S13-like [K02953]
  Rps15a (119815269): 40S ribosomal protein S15a [K02957]
  119823857: 40S ribosomal protein S15a-like [K02957]
  119801071: small subunit ribosomal protein S17e [K02962]
  Rps17 (119802749): small subunit ribosomal protein S17e [K02962]
  119810575: 40S ribosomal protein S18-like [K02964]
  119803056: 40S ribosomal protein S19-like isoform X1 [K02966]
  119803706: 40S ribosomal protein S19-like [K02966]
  119808195: 40S ribosomal protein S19-like isoform X1 [K02966]
  119810004: 40S ribosomal protein S19 [K02966]
  119813269: 40S ribosomal protein S20-like [K02969]
  119806393: 40S ribosomal protein S21 [K02971]
  119827855: 40S ribosomal protein S23 [K02973]
  Rps24 (119827431): 40S ribosomal protein S24 isoform X1 [K02974]
  119807985: ubiquitin-40S ribosomal protein S27a-like [K02977]
  119820601: ubiquitin-40S ribosomal protein S27a-like [K02977]
  119822323: ubiquitin-40S ribosomal protein S27a-like [K02977]
  Rps27a (119822363): ubiquitin-40S ribosomal protein S27a [K02977]
  119807301: 40S ribosomal protein S27-like [K02978]
  119824245: 40S ribosomal protein S27-like [K02978]
  119808995: 40S ribosomal protein S28-like [K02979]
  119813514: 40S ribosomal protein S28-like [K02979]
  Rps28 (119825506): 40S ribosomal protein S28 [K02979]
  119825771: 40S ribosomal protein S28-like [K02979]
  121677141: 40S ribosomal protein S28-like [K02979]
  119808425: 40S ribosomal protein S29-like [K02980]
  119819434: 40S ribosomal protein S29-like [K02980]
  119822908: 40S ribosomal protein S29-like [K02980]
  119825514: 40S ribosomal protein S29 [K02980]
  119811989: 40S ribosomal protein S2 [K02981]
  Fau (119816834): ubiquitin-like protein fubi and ribosomal protein S30 [K02983]
  121677128: ubiquitin-like protein FUBI [K02983]
  119821051: 40S ribosomal protein S3a-like [K02984]
  Rps3 (119802608): small subunit ribosomal protein S3e [K02985]
  Rps5 (119820472): small subunit ribosomal protein S5e [K02989]
  119800250: 40S ribosomal protein S6-like [K02991]
  119807118: 40S ribosomal protein S6-like [K02991]
  Rps6 (119818034): 40S ribosomal protein S6 [K02991]
  119821193: 40S ribosomal protein S6-like [K02991]
  119805355: 40S ribosomal protein S7-like [K02993]
  119827709: 40S ribosomal protein S7-like [K02993]
  119805160: 40S ribosomal protein S8-like [K02995]
  119824192: 40S ribosomal protein S8-like [K02995]
  119800396: LOW QUALITY PROTEIN: 40S ribosomal protein S9-like [K02997]
  Rps9 (119821546): 40S ribosomal protein S9 [K02997]
  119807682: 40S ribosomal protein SA-like [K02998]
  Tnf (119822506): tumor necrosis factor [K03156]
  Tnfrsf1a (119808154): tumor necrosis factor receptor superfamily member 1A isoform X1 [K03158]
  Traf3 (119818887): TNF receptor-associated factor 3 isoform X1 [K03174]
  Traf6 (119814858): TNF receptor-associated factor 6 [K03175; EC 2.3.2.27]
  Vwf (119808130): von Willebrand factor [K03900]
  Fga (119826316): fibrinogen alpha chain [K03903]
  Fgb (119826179): fibrinogen beta chain [K03904]
  Fgg (119826391): fibrinogen gamma chain [K03905]
  F13b (119827439): coagulation factor XIII B polypeptide [K03906]
  F13a1 (119816969): coagulation factor XIII A1 polypeptide [K03917; EC 2.3.2.13]
  C1qa (119816950): complement C1q subcomponent subunit A [K03986]
  C1qb (119816913): complement C1q subcomponent subunit B [K03987]
  C1qc (119816840): complement C1q subcomponent subunit C [K03988]
  119822458: complement C4 [K03989]
  119822524: LOW QUALITY PROTEIN: complement C4-like [K03989]
  C3 (119806181): complement C3 [K03990]
  Mbl2 (119816382): mannose-binding lectin [K03991]
  119827502: mannose-binding lectin [K03991]
  Masp1 (119824601): mannan-binding lectin serine protease 1 isoform X1 [K03992; EC 3.4.21.-]
  Masp2 (119817659): mannan-binding lectin serine protease 2 isoform X1 [K03993; EC 3.4.21.104]
  119818482: complement C5-like [K03994]
  C6 (119810709): complement component C6 [K03995]
  C7 (119810733): complement component C7 [K03996]
  C8a (119817027): complement component C8 alpha chain [K03997]
  C8b (119817793): complement component C8 beta chain [K03998]
  C8g (119818902): complement component C8 gamma chain [K03999]
  C9 (119808702): complement component C9 [K04000]
  C3ar1 (119806954): C3a anaphylatoxin chemotactic receptor [K04009]
  C5ar1 (119821147): C5a anaphylatoxin chemotactic receptor 1 isoform X1 [K04010]
  119817416: angiotensin II receptor type 1 [K04166]
  Agtr1 (119826658): type-1 angiotensin II receptor [K04166]
  Mas1 (119820218): proto-oncogene Mas [K04303]
  Egfr (119812357): epidermal growth factor receptor isoform X1 [K04361; EC 2.7.10.1]
  Mapk3 (119813356): mitogen-activated protein kinase 3 [K04371; EC 2.7.11.24]
  Mapk1 (119824680): mitogen-activated protein kinase 1 [K04371; EC 2.7.11.24]
  Fos (119819161): proto-oncogene c-Fos [K04379]
  Tab2 (119820349): TGF-beta-activated kinase 1 and MAP3K7-binding protein 2 [K04404]
  Map3k7 (119826355): mitogen-activated protein kinase kinase kinase 7 isoform X1 [K04427; EC 2.7.11.25]
  Mapk9 (119811270): LOW QUALITY PROTEIN: mitogen-activated protein kinase 9 [K04440; EC 2.7.11.24]
  Mapk10 (119813574): mitogen-activated protein kinase 10 [K04440; EC 2.7.11.24]
  Mapk8 (119827427): mitogen-activated protein kinase 8 isoform X1 [K04440; EC 2.7.11.24]
  Mapk11 (119822988): mitogen-activated protein kinase 11 [K04441; EC 2.7.11.24]
  Mapk12 (119823276): mitogen-activated protein kinase 12 [K04441; EC 2.7.11.24]
  Mapk13 (119823839): mitogen-activated protein kinase 13 isoform X1 [K04441; EC 2.7.11.24]
  Mapk14 (119823840): mitogen-activated protein kinase 14 isoform X1 [K04441; EC 2.7.11.24]
  Jun (119816694): transcription factor AP-1 [K04448]
  Chuk (119816335): inhibitor of nuclear factor kappa-B kinase subunit alpha isoform X1 [K04467; EC 2.7.11.10]
  Il1b (119814887): interleukin-1 beta [K04519]
  Stat3 (119811206): signal transducer and activator of transcription 3 isoform X1 [K04692]
  Irf9 (119799968): interferon regulatory factor 9 isoform X1 [K04693]
  Myd88 (119809015): myeloid differentiation primary response protein MyD88 [K04729]
  Irak1 (119805097): interleukin-1 receptor-associated kinase 1 isoform X1 [K04730; EC 2.7.11.1]
  Irak4 (119822715): interleukin-1 receptor-associated kinase 4 [K04733; EC 2.7.11.1]
  Nfkbia (119818958): NF-kappa-B inhibitor alpha [K04734]
  Rela (119803437): transcription factor p65 isoform X1 [K04735]
  Il6r (119800734): interleukin-6 receptor subunit alpha isoform X1 [K05055]
  Il6st (119808804): interleukin-6 receptor subunit beta isoform X1 [K05060]
  Ifnar1 (119825470): interferon alpha/beta receptor 1 [K05130]
  Ifnar2 (119824686): interferon alpha/beta receptor 2 [K05131]
  Tlr3 (119812470): toll-like receptor 3 isoform X1 [K05401]
  Tlr7 (119804959): toll-like receptor 7 [K05404]
  Il6 (119808459): interleukin-6 [K05405]
  Il12a (119826750): interleukin-12 subunit alpha [K05406]
  Tbk1 (119803361): serine/threonine-protein kinase TBK1 [K05410; EC 2.7.11.10]
  Irf3 (119802528): interferon regulatory factor 3 isoform X1 [K05411]
  119805874: interferon alpha [K05414]
  119805875: interferon alpha [K05414]
  119805877: interferon alpha [K05414]
  119805879: interferon alpha [K05414]
  119805881: interferon alpha [K05414]
  119805882: interferon alpha [K05414]
  119805887: interferon alpha [K05414]
  119805888: interferon alpha [K05414]
  119805889: interferon alpha [K05414]
  119805892: interferon alpha [K05414]
  119817047: interferon alpha [K05414]
  119817048: interferon alpha [K05414]
  119817051: interferon alpha [K05414]
  119817054: interferon alpha [K05414]
  119817055: interferon alpha [K05414]
  119817056: interferon alpha [K05414]
  119817057: interferon alpha [K05414]
  119817059: interferon alpha [K05414]
  119817275: interferon alpha [K05414]
  121677052: interferon alpha [K05414]
  121677053: interferon alpha [K05414]
  121677054: interferon alpha [K05414]
  Ifnb1 (119816165): LOW QUALITY PROTEIN: interferon beta [K05415]
  119817276: interferon beta [K05415]
  Csf3 (119811411): granulocyte colony-stimulating factor [K05423]
  Il12b (119811033): interleukin-12 subunit beta [K05425]
  Csf2 (119813689): granulocyte-macrophage colony-stimulating factor isoform X1 [K05427]
  Il2 (119825919): interleukin-2 [K05429]
  Syk (119817382): tyrosine-protein kinase SYK isoform X1 [K05855; EC 2.7.10.2]
  Plcg2 (119801950): 1-phosphatidylinositol 4,5-bisphosphate phosphodiesterase gamma-2 [K05859; EC 3.1.4.11]
  Adam17 (119807826): disintegrin and metalloproteinase domain-containing protein 17 isoform X1 [K06059; EC 3.4.24.86]
  Fcgr2a (119827207): low affinity immunoglobulin gamma Fc receptor II-a [K06472]
  Selp (119827120): selectin, platelet [K06496]
  Nrp1 (119801979): neuropilin 1 [K06724]
  Ikbkb (119812324): inhibitor of nuclear factor kappa-B kinase subunit beta [K07209; EC 2.7.11.10]
  Ikbkg (119804668): NF-kappa-B essential modulator isoform X1 [K07210]
  Ikbke (119827931): inhibitor of nuclear factor kappa-B kinase subunit epsilon isoform X1 [K07211; EC 2.7.11.10]
  Hbegf (119814969): proheparin-binding EGF-like growth factor [K08523]
  Tmprss2 (119824625): transmembrane protease serine 2 isoform X1 [K09633; EC 3.4.21.122]
  Ace2 (119804711): angiotensin-converting enzyme 2 isoform X1 [K09708; EC 3.4.17.23]
  Tlr2 (119826466): toll-like receptor 2 [K10159]
  Tlr4 (119818005): toll-like receptor 4 [K10160]
  Tlr8 (119805528): toll-like receptor 8 [K10170]
  Jak1 (119816123): tyrosine-protein kinase JAK1 [K11217; EC 2.7.10.2]
  Tyk2 (119809989): non-receptor tyrosine-protein kinase TYK2 [K11219; EC 2.7.10.2]
  Stat1 (119803912): signal transducer and activator of transcription 1-alpha/beta [K11220]
  Stat2 (119803231): signal transducer and activator of transcription 2 [K11221]
  Isg15 (119817971): ubiquitin-like protein ISG15 [K12159]
  Rigi (119826628): antiviral innate immune response receptor RIG-I [K12646; EC 5.6.2.6]
  Ifih1 (119819080): interferon-induced helicase C domain-containing protein 1 [K12647; EC 5.6.2.6]
  Mavs (119814914): mitochondrial antiviral-signaling protein [K12648]
  Sting1 (119814740): stimulator of interferon genes protein [K12654]
  Cxcl10 (119810520): C-X-C motif chemokine 10 [K12671]
  Nlrp3 (119812354): NACHT, LRR and PYD domains-containing protein 3 isoform X1 [K12800]
  Adar (119800877): double-stranded RNA-specific adenosine deaminase isoform X1 [K12968; EC 3.5.4.37]
  Oas3 (119824522): 2'-5'-oligoadenylate synthase 3 [K14216; EC 2.7.7.84]
  Oas1 (119824530): 2'-5'-oligoadenylate synthase 1 [K14216; EC 2.7.7.84]
  Oas2 (119824811): 2'-5'-oligoadenylate synthase 2 [K14216; EC 2.7.7.84]
  119824866: 2'-5'-oligoadenylate synthase 1A-like [K14216; EC 2.7.7.84]
  119812596: C-C motif chemokine 2 [K14624]
  119812726: C-C motif chemokine 2 [K14624]
  Mx1 (119824623): interferon-induced GTP-binding protein Mx1 [K14754]
  119825258: interferon-induced GTP-binding protein Mx1-like isoform X1 [K14754]
  Eif2ak2 (119808127): interferon-induced, double-stranded RNA-activated protein kinase [K16195; EC 2.7.11.1]
  Cgas (119809822): cyclic GMP-AMP synthase [K17834; EC 2.7.7.86]
  Prkcb (119822917): protein kinase C beta type isoform X1 [K19662; EC 2.7.11.13]
  Prkcg (119820784): protein kinase C gamma type [K19663; EC 2.7.11.13]
  Cybb (119805427): NADPH oxidase 2 [K21421; EC 1.-.-.-]
